A KEGG organism pathway
Organism: Amphiura filiformis (Eukaryotes > Animals > other Deuterostomes > Echinoderms)
Genes are placed on KEGG's reference pathway by orthology. The organism may not use every step.
Only part of this genome's gene assignments is listed here.

## Genes
140162711: dynactin 1 [K04648]
140136813: LOW QUALITY PROTEIN: actin, cytoplasmic type 5-like [K05692]
140161067: actin, cytoplasmic-like [K05692]
140162507: actin, cytoplasmic-like [K05692]
140163020: actin, cytoplasmic 1-like [K05692]
140168073: actin, cytoskeletal 3-like [K05692]
140153395: myosin light chain 1 [K05738]
140144045: troponin C, slow skeletal and cardiac muscles [K05865]
140137632: tubulin alpha-1A chain-like [K07374]
140141137: tubulin alpha-1 chain-like [K07374]
140141507: tubulin alpha-1 chain [K07374]
140148076: tubulin alpha-1 chain-like [K07374]
140156789: tubulin alpha-1C chain-like [K07374]
140157243: tubulin alpha-1A chain-like isoform X1 [K07374]
140135428: tubulin beta-4 chain-like [K07375]
140135771: tubulin beta-4B chain-like [K07375]
140151403: myosin heavy chain 9/10/11/14 [K10352]
140142649: myosin V [K10357]
140140910: myosin VI [K10358]
140155978: myosin VIIa [K10359]
140159570: myosin IX [K10360]
140163821: myosin XV [K10361]
140164458: myosin XVIII [K10362]
140148358: F-actin-capping protein subunit alpha [K10364]
140157035: F-actin-capping protein subunit beta [K10365]
140152107: tropomyosin 1 [K10373]
140151027: tubulin gamma [K10389]
140164403: tubulin delta [K10390]
140162527: tubulin epsilon [K10391]
140157661: kinesin family member 1 [K10392]
140160734: kinesin family member 3A [K10394]
140160248: kinesin family member 4 [K10395]
140162563: kinesin family member 5 (plus-end-directed kinesin ATPase) [K10396; EC 5.6.1.3]
140168302: kinesin-like protein KIF9 [K10397]
140147500: kinesin family member 11 [K10398]
140165113: kinesin family member 12 [K10399]
140172494: kinesin family member 15 [K10400]
140162541: kinesin family member 18A [K10401]
140154857: kinesin family member 22 [K10403]
140153247: kinesin family member 26 [K10404]
140168376: kinesin family member C1 (minus-end-directed kinesin ATPase) [K10405; EC 5.6.1.4]
140153461: kinesin light chain [K10407]
140159211: dynein axonemal intermediate chain 1 [K10409]
140138855: dynein axonemal light chain 1 [K10411]
140151406: dynein axonemal light chain 4 [K10412]
140153223: dynein cytoplasmic 1 heavy chain [K10413]
140161044: dynein cytoplasmic 2 heavy chain [K10414]
140142894: dynein cytoplasmic 1 intermediate chain [K10415]
140153125: dynein cytoplasmic 2 light intermediate chain [K10417]
140164677: dynein light chain 2, cytoplasmic-like [K10418]
140135444: dynein light chain roadblock-type [K10419]
140141317: dynein light chain Tctex-type 1/3 [K10420]
140162562: dynactin 2 [K10424]
140171778: dynactin 3 [K10425]
140171491: dynactin 4 [K10426]
140151656: dynactin 5 [K10427]
140142520: dynactin 6 [K10428]
140150706: dynein intermediate chain 3, ciliary-like [K11143]
140162437: myosin X [K12559]
140166267: myosin regulatory light chain 9 [K12755]
140162993: myosin regulatory light chain 12 [K12757]
140145406: protein HOOK3 [K16536]
140148601: centractin [K16575]
140142822: kinesin family member 23 [K17387]
140154686: myosin XVI [K17481]
140150454: kinesin-like protein KIF13A [K17914]
140150728: kinesin-like protein KIF13A isoform X1 [K17914]
140139584: kinesin family member 14 [K17915]
140152534: kinesin family member 16B [K17916]
140157465: kinesin family member 25 [K18627]
140136959: kinesin family member 3B [K20196]
140165644: kinesin family member 17 [K20198]
140166145: kinesin family member 21 [K24185]
140165633: kinesin family member 27 [K24186]
140146186: dynein axonemal intermediate chain 3 [K24722]
140147685: dynein axonemal intermediate chain 4 [K24723]
140136896: kinesin-associated protein 3 [K25388]
140165424: uncharacterized protein [K25421]
140163839: myosin XIX [K25838]
140151223: kinesin family member 19 [K26157]

The pathway described above: Motor proteins - Amphiura filiformis
KEGG pathway afil04814
Class: Cellular Processes > Cell motility
